L-valine degradation I

Organism: Malus domestica
Source: MdomesticaCyc enzyme list, placed on PMN pathways by enzyme name (computationally predicted pathway/genome database)

Identifier: VALDEG-PWY
Pathway class: L-valine Degradation
Linked pathways: 3-methyl-2-oxobutanoate -> phosphopantothenate biosynthesis I
Evidence in the reference record: computational

Summary (from the reference record of this pathway):
In plants the branched-chain amino acids, leucine, isoleucine and valine, can be broken down. The end products of the catabolic pathways, acetyl-CoA, propionyl-CoA and acetoacetate, enter the TCA cycle to generate energy. The branched-chain amino acids promote their own degradations, but only during seed germination, senescence, or under sugar starvation. It suggests the degradation pathways provide alternative carbon sources for the plant during severe conditions. In addition, the branched-chain amino acids and their derived alpha-keto acids are cytotoxic. Thus the degradation pathways may be an important detoxification mechanism to prevent their build-up. Degradation of the three branched-chain amino acids shares the same enzymes for the initial steps. All the Arabidopsis enzymes for leucine degradation have been detected in mitochondria[PMID 14764908], suggesting a mitochondrial location of the pathway. A few later step enzymes for isoleucine and valine degradation were not detected in this organelle. Rather, they were found in peroxisomes. It is possible that the degradation of isoleucine and valine spans mitochondria and peroxisomes in Arabidopsis[PMID 14764908]. In some other plants including mung bean and sunflower, isolated peroxisomes can convert labeled branched-chain amino acids to propionyl- and acetyl-CoAs. It indicates peroxisomes could be the sole location of branched-chain amino acid degradation pathways in certain species[PMID 16666252, 16667190].

Reaction steps:
1. L-valine + 2-oxoglutarate <=> L-glutamate + 3-methyl-2-oxobutanoate (EC 2.6.1.42; BRANCHED-CHAINAMINOTRANSFERVAL-RXN)
   no enzyme is linked to this step in the database
2. 3-methyl-2-oxobutanoate + coenzyme A + NAD+ => isobutanoyl-CoA + CO2 + NADH (EC 1.2.1.25; 1.2.1.25-RXN)
   no enzyme is linked to this step in the database
3. isobutanoyl-CoA + an oxidized electron-transfer flavoprotein + H+ => methylacrylyl-CoA + a reduced electron-transfer flavoprotein (EC 1.3.8.5; MEPROPCOA-FAD-RXN)
   no enzyme is linked to this step in the database
4. methylacrylyl-CoA + H2O => (S)-3-hydroxy-isobutanoyl-CoA (EC 4.2.1.17; METHYLACYLYLCOA-HYDROXY-RXN)
   no enzyme is linked to this step in the database
5. (S)-3-hydroxy-isobutanoyl-CoA + H2O => (S)-3-hydroxy-isobutanoate + H+ + coenzyme A (EC 3.1.2.4; 3-HYDROXYISOBUTYRYL-COA-HYDROLASE-RXN)
   enzyme: 3-hydroxyisobutyryl-CoA hydrolase, encoded by MD02G1051100, MD02G1052600, MD02G1052700, MD02G1053000, MD02G1053900, MD02G1054100, MD02G1055400, MD02G1055800, MD02G1056500, MD07G1111300, MD07G1169400, MD08G1057200, MD09G1149500, MD15G1040300, MD15G1045300, MD15G1189500, MD17G1136000, MD17G1136100, MD00G1098500
6. (S)-3-hydroxy-isobutanoate + NAD+ => H+ + NADH + (S)-methylmalonate-semialdehyde (EC 1.1.1.31; 3-HYDROXYISOBUTYRATE-DEHYDROGENASE-RXN)
   enzyme: 3-hydroxyisobutyrate dehydrogenase, encoded by MD05G1271700
7. (S)-methylmalonate-semialdehyde + coenzyme A + NAD+ + H2O => propanoyl-CoA + hydrogen carbonate + NADH + H+ (EC 1.2.1.27; RXN-11213)
   enzyme: methylmalonate-semialdehyde dehydrogenase, encoded by MD09G1234200, MD15G1309700
8. L-glutamate + (S)-methylmalonate-semialdehyde <=> 2-oxoglutarate + (S)-3-amino-2-methylpropanoate (EC 2.6.1.22; 2.6.1.22-RXN)
   no enzyme is linked to this step in the database
   follows step 6

Genes (22): MD02G1051100, MD02G1052600, MD02G1052700, MD02G1053000, MD02G1053900, MD02G1054100, MD02G1055400, MD02G1055800, MD02G1056500, MD07G1111300, MD07G1169400, MD08G1057200, MD09G1149500, MD15G1040300, MD15G1045300, MD15G1189500, MD17G1136000, MD17G1136100, MD00G1098500, MD05G1271700, MD09G1234200, MD15G1309700
